A KEGG organism pathway
Organism: Agarivorans sp. OAG1 (Prokaryotes > Bacteria > other Gammaproteobacteria > Agarivorans)
Derived from the reference map by orthology, which does not show that the pathway is active here.

[Reactions]
* UDP-N-acetyl-alpha-D-glucosamine => UDP-N-acetyl-3-(1-carboxyvinyl)-D-glucosamine. Phosphoenolpyruvate + UDP-N-acetyl-alpha-D-glucosamine <=> UDP-N-acetyl-3-(1-carboxyvinyl)-D-glucosamine + Orthophosphate (R00660, EC 2.5.1.7). Catalysed by UDP-N-acetylglucosamine 1-carboxyvinyltransferase: murA (OAG1_35500).
* UDP-N-acetyl-3-(1-carboxyvinyl)-D-glucosamine => UDP-N-acetylmuramate. UDP-N-acetylmuramate + NAD+ <=> UDP-N-acetyl-3-(1-carboxyvinyl)-D-glucosamine + NADH + H+ (R03191, EC 1.3.1.98). Catalysed by UDP-N-acetylmuramate dehydrogenase: murB (OAG1_36580).
* UDP-N-acetylmuramate => UDP-N-acetylmuramoyl-L-alanine. ATP + UDP-N-acetylmuramate + L-Alanine <=> ADP + Orthophosphate + UDP-N-acetylmuramoyl-L-alanine (R03193, EC 6.3.2.8). Catalysed by UDP-N-acetylmuramate--alanine ligase: murC (OAG1_35230).
* UDP-N-acetylmuramoyl-L-alanine => UDP-N-acetylmuramoyl-L-alanyl-D-glutamate. ATP + UDP-N-acetylmuramoyl-L-alanine + D-Glutamate <=> ADP + Orthophosphate + UDP-N-acetylmuramoyl-L-alanyl-D-glutamate (R02783, EC 6.3.2.9). Catalysed by UDP-N-acetylmuramoylalanine--D-glutamate ligase: murD (OAG1_35260).
* UDP-N-acetylmuramoyl-L-alanyl-gamma-D-glutamyl-L-lysine + D-Alanyl-D-alanine => UDPMurNAc(oyl-L-Ala-D-gamma-Glu-L-Lys-D-Ala-D-Ala). ATP + UDP-N-acetylmuramoyl-L-alanyl-gamma-D-glutamyl-L-lysine + D-Alanyl-D-alanine <=> ADP + Orthophosphate + UDPMurNAc(oyl-L-Ala-D-gamma-Glu-L-Lys-D-Ala-D-Ala) (R04573, EC 6.3.2.10). Catalysed by UDP-N-acetylmuramoyl-tripeptide--D-alanyl-D-alanine ligase: murF (OAG1_35280).
* UDPMurNAc(oyl-L-Ala-D-gamma-Glu-L-Lys-D-Ala-D-Ala) + di-trans,poly-cis-Undecaprenyl phosphate => MurAc(oyl-L-Ala-D-gamma-Glu-L-Lys-D-Ala-D-Ala)-diphospho-undecaprenol. UDPMurNAc(oyl-L-Ala-D-gamma-Glu-L-Lys-D-Ala-D-Ala) + di-trans,poly-cis-Undecaprenyl phosphate <=> UMP + MurAc(oyl-L-Ala-D-gamma-Glu-L-Lys-D-Ala-D-Ala)-diphospho-undecaprenol (R05629, EC 2.7.8.13). Catalysed by phospho-N-acetylmuramoyl-pentapeptide-transferase: mraY (OAG1_35270).
* MurAc(oyl-L-Ala-D-gamma-Glu-L-Lys-D-Ala-D-Ala)-diphospho-undecaprenol => Undecaprenyl-diphospho-N-acetylmuramoyl-(N-acetylglucosamine)-L-alanyl-gamma-D-glutamyl-L-lysyl-D-alanyl-D-alanine. MurAc(oyl-L-Ala-D-gamma-Glu-L-Lys-D-Ala-D-Ala)-diphospho-undecaprenol + UDP-N-acetyl-alpha-D-glucosamine <=> Undecaprenyl-diphospho-N-acetylmuramoyl-(N-acetylglucosamine)-L-alanyl-gamma-D-glutamyl-L-lysyl-D-alanyl-D-alanine + UDP (R05662, EC 2.4.1.227). Catalysed by UDP-N-acetylglucosamine--N-acetylmuramyl-(pentapeptide) pyrophosphoryl-undecaprenol N-acetylglucosamine transferase: murG (OAG1_35240).
* UDP-N-acetylmuramoyl-L-alanyl-D-glutamate => UDP-N-acetylmuramoyl-L-alanyl-gamma-D-glutamyl-meso-2,6-diaminopimelate. ATP + UDP-N-acetylmuramoyl-L-alanyl-D-glutamate + meso-2,6-Diaminoheptanedioate <=> ADP + Orthophosphate + UDP-N-acetylmuramoyl-L-alanyl-gamma-D-glutamyl-meso-2,6-diaminopimelate (R02788, EC 6.3.2.13). Catalysed by UDP-N-acetylmuramoyl-L-alanyl-D-glutamate--2,6-diaminopimelate ligase: murE (OAG1_35290).
* UDP-N-acetylmuramoyl-L-alanyl-gamma-D-glutamyl-meso-2,6-diaminopimelate + D-Alanyl-D-alanine => UDP-N-acetylmuramoyl-L-alanyl-D-glutamyl-6-carboxy-L-lysyl-D-alanyl-D-alanine. ATP + UDP-N-acetylmuramoyl-L-alanyl-gamma-D-glutamyl-meso-2,6-diaminopimelate + D-Alanyl-D-alanine <=> ADP + Orthophosphate + UDP-N-acetylmuramoyl-L-alanyl-D-glutamyl-6-carboxy-L-lysyl-D-alanyl-D-alanine (R04617, EC 6.3.2.10). Catalysed by UDP-N-acetylmuramoyl-tripeptide--D-alanyl-D-alanine ligase: murF.
* UDP-N-acetylmuramoyl-L-alanyl-D-glutamyl-6-carboxy-L-lysyl-D-alanyl-D-alanine + di-trans,poly-cis-Undecaprenyl phosphate => Undecaprenyl-diphospho-N-acetylmuramoyl-L-alanyl-D-glutamyl-meso-2,6-diaminopimeloyl-D-alanyl-D-alanine. UDP-N-acetylmuramoyl-L-alanyl-D-glutamyl-6-carboxy-L-lysyl-D-alanyl-D-alanine + di-trans,poly-cis-Undecaprenyl phosphate <=> UMP + Undecaprenyl-diphospho-N-acetylmuramoyl-L-alanyl-D-glutamyl-meso-2,6-diaminopimeloyl-D-alanyl-D-alanine (R05630, EC 2.7.8.13). Catalysed by phospho-N-acetylmuramoyl-pentapeptide-transferase: mraY.
* Undecaprenyl-diphospho-N-acetylmuramoyl-L-alanyl-D-glutamyl-meso-2,6-diaminopimeloyl-D-alanyl-D-alanine => Undecaprenyl-diphospho-N-acetylmuramoyl-(N-acetylglucosamine)-L-alanyl-D-glutamyl-meso-2,6-diaminopimeloyl-D-alanyl-D-alanine. Undecaprenyl-diphospho-N-acetylmuramoyl-L-alanyl-D-glutamyl-meso-2,6-diaminopimeloyl-D-alanyl-D-alanine + UDP-N-acetyl-alpha-D-glucosamine <=> Undecaprenyl-diphospho-N-acetylmuramoyl-(N-acetylglucosamine)-L-alanyl-D-glutamyl-meso-2,6-diaminopimeloyl-D-alanyl-D-alanine + UDP (R05032, EC 2.4.1.227). Catalysed by UDP-N-acetylglucosamine--N-acetylmuramyl-(pentapeptide) pyrophosphoryl-undecaprenol N-acetylglucosamine transferase: murG.
* UDP-N-acetyl-3-(1-carboxyvinyl)-D-glucosamine => UDP-N-acetylmuramate. UDP-N-acetylmuramate + NADP+ <=> UDP-N-acetyl-3-(1-carboxyvinyl)-D-glucosamine + NADPH + H+ (R03192, EC 1.3.1.98). Catalysed by UDP-N-acetylmuramate dehydrogenase: murB.
* D-Alanine <=> D-Alanyl-D-alanine. ATP + 2 D-Alanine <=> ADP + Orthophosphate + D-Alanyl-D-alanine (R01150, EC 6.3.2.4). Catalysed by D-alanine-D-alanine ligase: ddl (OAG1_35220).
* trans,trans-Farnesyl diphosphate => di-trans,poly-cis-Undecaprenyl diphosphate. trans,trans-Farnesyl diphosphate + 8 Isopentenyl diphosphate <=> di-trans,poly-cis-Undecaprenyl diphosphate + 8 Diphosphate (R06447, EC 2.5.1.31). Catalysed by undecaprenyl diphosphate synthase: uppS (OAG1_26640).
* di-trans,poly-cis-Undecaprenyl diphosphate => di-trans,poly-cis-Undecaprenyl phosphate. di-trans,poly-cis-Undecaprenyl diphosphate + H2O <=> di-trans,poly-cis-Undecaprenyl phosphate + Orthophosphate (R05627, EC 3.6.1.27). Catalysed by undecaprenyl-diphosphatase: uppP (OAG1_07200); undecaprenyl-diphosphatase: OAG1_36000.

[Other genes on the map]
* ftsI (OAG1_35300): peptidoglycan glycosyltransferase FtsI [K03587; EC 3.4.16.4]
* ftsW (OAG1_35250): putative lipid II flippase FtsW [K03588; EC 2.4.99.28]
* mtgA (OAG1_10330): monofunctional biosynthetic peptidoglycan transglycosylase [K03814; EC 2.4.99.28]
* mrcB (OAG1_06230): penicillin-binding protein 1B [K05365; EC 2.4.99.28, 3.4.16.4]
* mrcA (OAG1_36370): penicillin-binding protein 1A [K05366; EC 2.4.99.28, 3.4.16.4]
* OAG1_13690: penicillin-binding protein 2 [K05515; EC 3.4.16.4]
* OAG1_13680: rod shape-determining protein RodA [K05837; EC 2.4.99.28]
* OAG1_13650: D-alanyl-D-alanine carboxypeptidase [K07258; EC 3.4.16.4]
* OAG1_18820: serine-type D-Ala-D-Ala carboxypeptidase [K07259; EC 3.4.16.4, 3.4.21.-]

The pathway described above: Peptidoglycan biosynthesis - Agarivorans sp. OAG1
KEGG pathway agar00550
Class: Metabolism > Glycan biosynthesis and metabolism
